L-serine biosynthesis in Methanoculleus taiwanensis

Class: Amino-acid biosynthesis. Proteins placed by automatic annotation (unreviewed entries).

Sub-pathway: L-serine from 3-phospho-D-glycerate
Step 1 of 3: phosphoglycerate dehydrogenase (EC 1.1.1.95). Genes: ABH15_04650 (A0A498H4N5)
  (2R)-3-phosphoglycerate + NAD(+) = 3-phosphooxypyruvate + NADH + H(+) [RHEA:12641]
